A KEGG organism pathway
Organism: Aeromonas rivuli (Prokaryotes > Bacteria > other Gammaproteobacteria > Aeromonas)
Genes are placed on KEGG's reference pathway by orthology. The organism may not use every step.

Reactions
L-Arginine <=> D-Arginine (R00567, EC 5.1.1.10). Catalysed by amino-acid racemase: KYK33_03855; amino-acid racemase: alr (KYK33_11915).
L-Alanine <=> D-Alanine (R00401, EC 5.1.1.1). Catalysed by alanine racemase: alr (KYK33_15950).
D-Alanine => D-Alanyl-D-alanine. ATP + 2 D-Alanine <=> ADP + Orthophosphate + D-Alanyl-D-alanine (R01150, EC 6.3.2.4). Catalysed by D-alanine-D-alanine ligase: KYK33_09615.
L-Glutamine <=> D-Glutamine (R00579, EC 5.1.1.10). Catalysed by amino-acid racemase: KYK33_03855; amino-acid racemase: alr.
D-Glutamine => D-Glutamate. D-Glutamine + H2O <=> D-Glutamate + Ammonia (R01579, EC 3.5.1.2). Catalysed by glutaminase: glsB (KYK33_16270).
D-Glutamate => UDP-N-acetylmuramoyl-L-alanyl-D-glutamate. ATP + UDP-N-acetylmuramoyl-L-alanine + D-Glutamate <=> ADP + Orthophosphate + UDP-N-acetylmuramoyl-L-alanyl-D-glutamate (R02783, EC 6.3.2.9). Catalysed by UDP-N-acetylmuramoylalanine--D-glutamate ligase: murD (KYK33_02505).
L-Glutamate <=> D-Glutamate (R00260, EC 5.1.1.3). Catalysed by glutamate racemase: murI (KYK33_00410).
L-Serine <=> D-Serine (R00589, EC 5.1.1.10). Catalysed by amino-acid racemase: KYK33_03855; amino-acid racemase: alr.
L-Ornithine <=> D-Ornithine (R00672, EC 5.1.1.10). Catalysed by amino-acid racemase: KYK33_03855; amino-acid racemase: alr.
D-Phenylalanine => Phenylpyruvate. D-Phenylalanine + H2O + Quinone <=> Phenylpyruvate + Ammonia + Hydroquinone (R01374, EC 1.4.5.1). Catalysed by D-amino-acid dehydrogenase: KYK33_11590.
L-Cysteine <=> D-Cysteine (R00903, EC 5.1.1.10). Catalysed by amino-acid racemase: KYK33_03855; amino-acid racemase: alr.
LL-2,6-Diaminoheptanedioate <=> meso-2,6-Diaminoheptanedioate (R02735, EC 5.1.1.7). Catalysed by diaminopimelate epimerase: dapF (KYK33_01480).
meso-2,6-Diaminoheptanedioate => L-Lysine. meso-2,6-Diaminoheptanedioate <=> L-Lysine + CO2 (R00451, EC 4.1.1.20). Catalysed by diaminopimelate decarboxylase: lysA (KYK33_01475).
L-Lysine <=> D-Lysine (R00460, EC 5.1.1.10). Catalysed by amino-acid racemase: KYK33_03855; amino-acid racemase: alr.

The pathway described above: D-Amino acid metabolism - Aeromonas rivuli
KEGG pathway ariv00470
Class: Metabolism > Metabolism of other amino acids
